Folate transport and metabolism - Bibersteinia trehalosi USDA-ARS-USMARC-189
KEGG pathway btrh04981
Organism: Bibersteinia trehalosi USDA-ARS-USMARC-189 (Prokaryotes > Bacteria > other Gammaproteobacteria > Bibersteinia)
Genes are placed on KEGG's reference pathway by orthology. The organism may not use every step.
Class: Organismal Systems > Digestive system

[Genes]
* F543_18890: 5-formyltetrahydrofolate cyclo-ligase [K01934; EC 6.3.3.2]
* F543_10320: Dihydrofolate reductase [K00287; EC 1.5.1.3]
* F543_10990: Serine hydroxymethyltransferase 1 [K00600; EC 2.1.2.1]
* F543_16220: Thymidylate synthase [K00560; EC 2.1.1.45]
* F543_6860: Methionine synthase [K00548; EC 2.1.1.13]
